Organism: Petunia axillaris
Source: MapMan bin assignment (PLAZA 5.0)

Genes assigned to this bin (1):
- Peaxi162Scf00011g00934

MapMan bin: Cytoskeleton organisation > microfilament network > actin organisation > regulator protein (WALLIN)
Identifier: 20.2.3.3
Parent bin: Cytoskeleton organisation > microfilament network > actin organisation
